HSPA2: predicted functional interactions
Reactome functional interaction network. Organism: Homo sapiens.

HSPA2 has a predicted functional interaction (classifier score) with BAG1 (0.89), BAG6 (0.88), CDC5L (0.90), CHD5 (0.92), CLTC (0.90), DNAJA1 (0.96), DNAJA2 (0.94), DNAJB5 (0.93), DNAJC3 (0.89), FOXC1 (0.89), FOXS1 (0.89), GATA1 (0.89), GSK3B (0.89), H1-6 (0.90), HSF1 (0.92), HSF2 (0.92), HSP90AA1 (0.99), HSP90AB1 (0.95), HSPA1A (0.97), HSPA1B (0.97), HSPA1L (0.91), HSPA4 (0.98), HSPA4L (0.96), HSPA5 (0.90), HSPA6 (0.96), HSPA8 (0.99), HSPA9 (0.96), HSPH1 (0.97), METTL14 (0.89), PPP1CC (0.92), PSMD2 (0.90), QKI (0.88), RRM2B (0.89), SEPTIN12 (0.89), STIP1 (0.95), UNC45B (0.92).